# Arachidonic acid metabolism - Dermacentor albipictus (winter tick)
KEGG pathway dalb00590
Organism: Dermacentor albipictus (winter tick) (Eukaryotes > Animals > other Arthropods > Chelicerates)
Genes are placed on KEGG's reference pathway by orthology. The organism may not use every step.
Class: Metabolism > Lipid metabolism

[Reactions]
* Phosphatidylcholine <=> Arachidonate. Phosphatidylcholine + H2O <=> 1-Acyl-sn-glycero-3-phosphocholine + Arachidonate (R01317, EC 3.1.1.4). Catalysed by secretory phospholipase A2: 135898455, 135899338, 135902196, 135902197, 135902198, 135902199, 135902201, 135903521, 135914220, 135919215, 139046792, 139047532, 139048066; calcium-independent phospholipase A2: iPLA2-VIA (135918944).
* Prostaglandin F2alpha => 15-Keto-prostaglandin F2alpha. Prostaglandin F2alpha + NAD+ <=> 15-Keto-prostaglandin F2alpha + NADH + H+ (R02683, EC 1.1.1.141). Catalysed by 15-hydroxyprostaglandin dehydrogenase (NAD): 135914843, 139050394, 139050544.
* Prostaglandin H2 <=> Prostaglandin E2 (R02265, EC 5.3.99.3). Catalysed by microsomal prostaglandin-E synthase 2: Su(P) (139060118); cytosolic prostaglandin-E synthase: 135920910.
* Prostaglandin E2 => (5Z,13E)-11alpha-Hydroxy-9,15-dioxoprost-5,13-dienoate. Prostaglandin E2 + NAD+ <=> (5Z,13E)-11alpha-Hydroxy-9,15-dioxoprost-5,13-dienoate + NADH + H+ (R02580, EC 1.1.1.141). Catalysed by 15-hydroxyprostaglandin dehydrogenase (NAD): 135914843, 139050394, 139050544.
* (5Z,13E)-11alpha-Hydroxy-9,15-dioxoprost-5,13-dienoate => (5Z)-11alpha-Hydroxy-9,15-dioxoprostanoate. (5Z)-11alpha-Hydroxy-9,15-dioxoprostanoate + NAD+ <=> (5Z,13E)-11alpha-Hydroxy-9,15-dioxoprost-5,13-dienoate + NADH + H+ (R04556, EC 1.3.1.48). Catalysed by prostaglandin reductase 3: 135899245; prostaglandin reductase 2: 135909450.
* (5Z,13E)-11alpha-Hydroxy-9,15-dioxoprost-5,13-dienoate => (5Z)-11alpha-Hydroxy-9,15-dioxoprostanoate. (5Z)-11alpha-Hydroxy-9,15-dioxoprostanoate + NADP+ <=> (5Z,13E)-11alpha-Hydroxy-9,15-dioxoprost-5,13-dienoate + NADPH + H+ (R04557, EC 1.3.1.48). Catalysed by prostaglandin reductase 3: 135899245; prostaglandin reductase 2: 135909450.
* Prostaglandin E2 => Prostaglandin F2alpha. Prostaglandin F2alpha + NADP+ <=> Prostaglandin E2 + NADPH + H+ (R02581, EC 1.1.1.184, 1.1.1.189). Catalysed by carbonyl reductase 1: 135900296, 135900299, 135900338.
* Prostaglandin H2 <=> Thromboxane A2 (R02268, EC 5.3.99.5). Catalysed by thromboxane-A synthase: 135899044, 135904921, 135910773, 135911356, 135914549, 135917077, 135921184, 135921185, 135921187, 139046722, 139048437, 139048807, 139060313.
* Prostaglandin H2 => Prostaglandin F2alpha. Thioredoxin + Prostaglandin H2 <=> Thioredoxin disulfide + Prostaglandin F2alpha (R09506, EC 1.11.1.20). Catalysed by prostamide/prostaglandin F2alpha synthase: 139055893.
* 15(S)-HPETE => (15S)-15-Hydroxy-5,8,11-cis-13-trans-eicosatetraenoate. 2 Glutathione + 15(S)-HPETE <=> Glutathione disulfide + (15S)-15-Hydroxy-5,8,11-cis-13-trans-eicosatetraenoate + H2O (R07035, EC 1.11.1.12). Catalysed by phospholipid-hydroperoxide glutathione peroxidase: Gtpx (135906110).
* 15(S)-HPETE <=> 15H-11,12-EETA (R07042, EC 1.14.14.1). Catalysed by cytochrome P450 family 2 subfamily C: 135903462; cytochrome P450 family 2 subfamily J: 135902958, 135903502, 135903892, 135907117, 135907520, 135916221, 135916345, 135916346, 135916847, 135919254, 139047760.
* 15H-11,12-EETA => 11,12,15-THETA. 15H-11,12-EETA + H2O <=> 11,12,15-THETA (R07044, EC 1.14.14.1). Catalysed by cytochrome P450 family 2 subfamily J: 135902958, 135903502, 135903892, 135907117, 135907520, 135916221, 135916345, 135916346, 135916847, 135919254, 139047760.
* 15(S)-HPETE <=> 11H-14,15-EETA (R07043, EC 1.14.14.1). Catalysed by cytochrome P450 family 2 subfamily C: 135903462; cytochrome P450 family 2 subfamily J: 135902958, 135903502, 135903892, 135907117, 135907520, 135916221, 135916345, 135916346, 135916847, 135919254, 139047760.
* 11H-14,15-EETA => 11,14,15-THETA. 11H-14,15-EETA + H2O <=> 11,14,15-THETA (R07045, EC 1.14.14.1). Catalysed by cytochrome P450 family 2 subfamily J: 135902958, 135903502, 135903892, 135907117, 135907520, 135916221, 135916345, 135916346, 135916847, 135919254, 139047760.
* Arachidonate => 5(S)-HPETE. Arachidonate + Oxygen <=> 5(S)-HPETE (R01595, EC 1.13.11.34). Catalysed by arachidonate 5-lipoxygenase: 135895998.
* 5(S)-HPETE => Leukotriene A4. 5(S)-HPETE <=> Leukotriene A4 + H2O (R03058, EC 1.13.11.34). Catalysed by arachidonate 5-lipoxygenase: 135895998.
* Leukotriene A4 => Leukotriene B4. Leukotriene A4 + H2O <=> Leukotriene B4 (R03057, EC 3.3.2.6). Catalysed by leukotriene-A4 hydrolase: 139060734.
* Leukotriene B4 => 12-Keto-leukotriene B4. Leukotriene B4 + NAD+ <=> 12-Keto-leukotriene B4 + H+ + NADH (R03863, EC 1.3.1.48). Catalysed by prostaglandin reductase 3: 135899245; prostaglandin reductase 2: 135909450.
* Leukotriene B4 => 12-Keto-leukotriene B4. Leukotriene B4 + NADP+ <=> 12-Keto-leukotriene B4 + H+ + NADPH (R03864, EC 1.3.1.48). Catalysed by prostaglandin reductase 3: 135899245; prostaglandin reductase 2: 135909450.
* Leukotriene C4 => Leukotriene D4. Leukotriene C4 + H2O <=> Leukotriene D4 + L-Glutamate (R09875, EC 3.4.19.14). Catalysed by gamma-glutamyltranspeptidase / glutathione hydrolase / leukotriene-C4 hydrolase: 135895910, 135895937, 135898564, 135898565, 135899042, 135900862, 135900863, 135900864, 135900989, 135905598, 135905603, 135905628, 135905630, 135907760, 135908567, 135908591, 135910222, 135910247, 135910709, 135915488, 135917131, 135918847, 135919229, 135919240, 135919258, 135919813, 135920703, 139056086.
* 5(S)-HPETE => 5(S)-HETE. 2 Glutathione + 5(S)-HPETE <=> Glutathione disulfide + 5(S)-HETE + H2O (R07034, EC 1.11.1.12). Catalysed by phospholipid-hydroperoxide glutathione peroxidase: Gtpx.
* 12(S)-HPETE => 12(S)-HETE. 2 Glutathione + 12(S)-HPETE <=> Glutathione disulfide + 12(S)-HETE + H2O (R13043, EC 1.11.1.12). Catalysed by phospholipid-hydroperoxide glutathione peroxidase: Gtpx.
* Arachidonate => 20-HETE. Arachidonate + [Reduced NADPH---hemoprotein reductase] + Oxygen <=> 20-HETE + [Oxidized NADPH---hemoprotein reductase] + H2O (R07041, EC 1.14.14.80). Catalysed by long-chain fatty acid omega-monooxygenase: 135903464.
* Arachidonate => 19(S)-HETE. Arachidonate + [Reduced NADPH---hemoprotein reductase] + Oxygen <=> 19(S)-HETE + [Oxidized NADPH---hemoprotein reductase] + H2O (R07046, EC 1.14.14.1, 1.14.14.80). Catalysed by cytochrome P450 family 2 subfamily J: 135902958, 135903502, 135903892, 135907117, 135907520, 135916221, 135916345, 135916346, 135916847, 135919254, 139047760; long-chain fatty acid omega-monooxygenase: 135903464.
* Arachidonate => 14,15-EET. Arachidonate + Oxygen + NADPH + H+ <=> 14,15-EET + NADP+ + H2O (R07048, EC 1.14.14.1). Catalysed by cytochrome P450 family 2 subfamily B: 135909661; cytochrome P450 family 2 subfamily C: 135903462; cytochrome P450 family 2 subfamily J: 135902958, 135903502, 135903892, 135907117, 135907520, 135916221, 135916345, 135916346, 135916847, 135919254, 139047760.
* Arachidonate => 11,12-EET. Arachidonate + Oxygen + NADPH + H+ <=> 11,12-EET + NADP+ + H2O (R07050, EC 1.14.14.1). Catalysed by cytochrome P450 family 2 subfamily B: 135909661; cytochrome P450 family 2 subfamily C: 135903462; cytochrome P450 family 2 subfamily J: 135902958, 135903502, 135903892, 135907117, 135907520, 135916221, 135916345, 135916346, 135916847, 135919254, 139047760.
* Arachidonate => 8,9-EET. Arachidonate + Oxygen + NADPH + H+ <=> 8,9-EET + NADP+ + H2O (R07051, EC 1.14.14.1). Catalysed by cytochrome P450 family 2 subfamily B: 135909661; cytochrome P450 family 2 subfamily C: 135903462; cytochrome P450 family 2 subfamily J: 135902958, 135903502, 135903892, 135907117, 135907520, 135916221, 135916345, 135916346, 135916847, 135919254, 139047760.
* Arachidonate => 5,6-EET. Arachidonate + Oxygen + NADPH + H+ <=> 5,6-EET + NADP+ + H2O (R07052, EC 1.14.14.1). Catalysed by cytochrome P450 family 2 subfamily B: 135909661; cytochrome P450 family 2 subfamily C: 135903462; cytochrome P450 family 2 subfamily J: 135902958, 135903502, 135903892, 135907117, 135907520, 135916221, 135916345, 135916346, 135916847, 135919254, 139047760.
* Arachidonate => 16(R)-HETE. Arachidonate + Oxygen + NADPH + H+ <=> 16(R)-HETE + NADP+ + H2O (R07054, EC 1.14.14.1). Catalysed by cytochrome P450 family 2 subfamily C: 135903462.
